Carbohydrate metabolism > plastidial glycolysis > phosphoglycerate mutase
Beta vulgaris, MapMan bin assignment (PLAZA 5.0)

Identifier: 3.12.6
Parent bin: Carbohydrate metabolism > plastidial glycolysis

Genes assigned to this bin (1):
- EL10Ac1g01261
